# Cd55
Organism: Rattus norvegicus

Ligands in cell-cell communication lists:
1. Adgre5: listed by ConnectomeDB2025; inferred from the human pair; PMID 17449467